Gut microbiome atlas model msp_1229: Reactions with no subsystem (part 1 of 2)
Organism: Bacteroides ilei (metagenomic species pangenome msp_1229)
443 reactions.

1. 4-(4-Deoxy-beta-D-gluc-4-enuronosyl)-D-galacturonate lyase, EC 4.2.2.6
   4-(4-Deoxy-beta-D-gluc-4-enuronosyl)-D-galacturonate → 2 5-Dehydro-4-deoxy-D-glucuronate  (cytosol)

2. CoA:NAD+ oxidoreductase, EC 1.8.1.14
   NADH + H+ + CoA-disulfide → NAD + 2 CoA  (cytosol)

3. Triphosphate phosphohydrolase, EC 3.6.1.25, 3.6.1.1
   Phosphate + PPi → H2O + Triphosphate  (cytosol)

4. ATP:polyphosphate phosphotransferase, EC 2.7.4.1
   ADP + H+ + Triphosphate → ATP + PPi  (cytosol)

5. adenylate kinase (Inorganic triphosphate), EC 2.7.4.3
   AMP + H+ + Triphosphate ⇌ ADP + PPi  (cytosol)

6. Adenosine 3',5'-bisphosphate 3'(2')-phosphohydrolase, EC 3.1.3.7
   H2O + Adenosine 3-5-bisphosphate → Phosphate + AMP + H+  (cytosol)

7. Acetamide amidohydrolase, EC 3.5.1.4
   H2O + Acetamide → NH3 + Acetate  (cytosol)

8. ATP:D-fructose 6-phosphotransferase, EC 2.7.1.1, 2.7.1.4
   ATP + D-Fructose → ADP + D-fructose-6-phosphate  (cytosol)

9. Pyrophosphate:D-fructose-6-phosphate 1-phosphotransferase, EC 2.7.1.90
   PPi + D-fructose-6-phosphate → Phosphate + H+ + D-fructose-1,6-bisphosphate  (cytosol)

10. CTP:D-fructose-6-phosphate 1-phosphotransferase, EC 2.7.1.11
   CTP + D-fructose-6-phosphate → CDP + D-fructose-1,6-bisphosphate  (cytosol)

11. CTP:pyruvate O2-phosphotransferase, EC 2.7.1.40
   Phosphoenolpyruvate + CDP → Pyruvate + CTP  (cytosol)

12. Cystathionine L-homocysteine-lyase (deaminating), EC 4.4.1.8
   H2O + Cystathionine ⇌ NH3 + Pyruvate + Homocysteine  (cytosol)

13. pyruvate:[dihydrolipoyllysine-residue, EC 1.2.4.1
   Pyruvate + H+ + Lipoamide → CO2 + S-Acetyldihydrolipoamide  (cytosol)

14. 2-Acetolactate pyruvate-lyase (carboxylating), EC 2.2.1.6
   TPP + ALCTT ⇌ Pyruvate + 2-Hydroxyethyl-ThPP  (cytosol)

15. (2S)-2-{[1-(R)-carboxyethyl]amino}pentanoate dehydrogenase (NAD+,, EC 1.5.1.28
   NADH + Pyruvate + H+ + L-Norvaline → H2O + NAD + (2S)-2-{[1-(R)-Carboxyethyl]amino}pentanoate  (cytosol)

16. Phosphoenolpyruvate:protein-L-histidine N-pros-phosphotransferase, EC 2.7.3.9
   Pyruvate + H+ + Protein N-pros-phosphohistidine → Phosphoenolpyruvate + Protein histidine  (cytosol)

17. UTP:pyruvate O2-phosphotransferase, EC 2.7.1.40
   UDP + Phosphoenolpyruvate → Pyruvate + UTP  (cytosol)

18. rxn90004, EC 2.7.1.40
   Pyruvate + dCTP ⇌ Phosphoenolpyruvate + dCDP  (cytosol)

19. ITP:pyruvate O2-phosphotransferase, EC 2.7.1.40
   Phosphoenolpyruvate + IDP → Pyruvate + ITP  (cytosol)

20. rxn90005, EC 2.7.1.40
   Pyruvate + TTP ⇌ Phosphoenolpyruvate + dTDP  (cytosol)

21. ITP:D-fructose-6-phosphate 1-phosphotransferase, EC 2.7.1.11
   ITP + D-fructose-6-phosphate → IDP + D-fructose-1,6-bisphosphate  (cytosol)

22. adentylate kinase (ITP), EC 2.7.4.3
   AMP + ITP ⇌ ADP + IDP  (cytosol)

23. ITP:Sedoheptulose 7-phosphate 1-phosphotransferase, EC 2.7.1.11
   ITP + Sedoheptulose7-phosphate → IDP + Sedoheptulose 1,7-bisphosphate  (cytosol)

24. UTP:D-fructose-6-phosphate 1-phosphotransferase, EC 2.7.1.11
   UTP + D-fructose-6-phosphate → UDP + D-fructose-1,6-bisphosphate  (cytosol)

25. UTP:Sedoheptulose 7-phosphate 1-phosphotransferase, EC 2.7.1.11
   UTP + Sedoheptulose7-phosphate → UDP + Sedoheptulose 1,7-bisphosphate  (cytosol)

26. UDP-N-acetylglucosamine diphosphorylase, EC 2.7.7.23
   UTP + N-Acetyl-D-glucosamine1-phosphate ⇌ PPi + UDP-N-acetyl-D-galactosamine  (cytosol)

27. UDP-N-acetyl-D-galactosamine:D-glucuronyl-N-acetyl-1,3-beta-D-, EC 2.4.1.175
   UDP-N-acetyl-D-galactosamine + D-Glucuronyl-N-acetyl-1,3-beta-D-galactosaminylproteoglycan ⇌ UDP + N-Acetyl-beta-D-galactosaminyl-1,4-beta-D-glucuronyl-N-acetyl-1,3- beta-D-galactosaminylproteoglycan  (cytosol)

28. UDP-N-acetyl-D-galactosamine pyrophosphohydrolase (periplasm), EC 3.6.1.45
   H2O + UDP-N-acetyl-D-galactosamine → UMP + N-Acetyl-D-galactosamine 1-phosphate  (cytosol)

29. UDPMurAc(oyl-L-Ala-D-gamma-Glu-L-Lys-D-Ala-D-Ala):undecaprenyl-, EC 2.7.8.13
   Undecaprenylphosphate + UDP-N-acetylmuramoyl-L-alanyl-D-glutamyl-L-lysyl-D-alanyl-D-alanine ⇌ UMP + N-acetylmuramoyl-L-alanyl-D-glutamyl-L-lysyl-D-alanyl-D-alanine-diphosphoundecaprenol  (cytosol)

30. UDP-N-acetylglucosamine-N-acetylmuramyl-(pentapeptide)pyrophosphoryl-undecaprenol N-acetylglucosamine transferase, EC 2.4.1.227
   UDP-N-acetylglucosamine + N-acetylmuramoyl-L-alanyl-D-glutamyl-L-lysyl-D-alanyl-D-alanine-diphosphoundecaprenol ⇌ UDP + Undecaprenyl-diphospho-N-acetylmuramoyl-(N-acetylglucosamine)-L-alanyl-D-glutamyl-L-lysyl-D-alanyl-D-alanine  (cytosol)

31. Undecaprenyl-diphospho-N-acetylmuramoyl-(N-acetylglucosamine)-, EC 6.3.1.2
   ATP + NH3 + Undecaprenyl-diphospho-N-acetylmuramoyl-(N-acetylglucosamine)-L-alanyl-D-glutamyl-L-lysyl-D-alanyl-D-alanine → ADP + Phosphate + H+ + Undecaprenyl-diphospho-N-acetylmuramoyl-(N-acetylglucosamine)-L-alanyl-D-glutaminyl-L-lysyl-D-alanyl-D-alanine  (cytosol)

32. N-acetyl-D-galactosamine 1-phosphatase (periplasm), EC 3.1.3.10
   H2O + N-Acetyl-D-galactosamine 1-phosphate → Phosphate + H+ + N-Acetyl-D-chondrosamine  (cytosol)

33. Biomass_Bacteria
   54.613 H2O + 59.98 ATP + 0.001787 NAD + 4.5e-05 NADH + 0.000335 NADPH + 0.000112 NADP + 0.000168 CoA + 0.01128 NH3 + 0.000223 FAD + 0.000223 Pyridoxal phosphate + 0.000223 S-Adenosyl-L-methionine + 0.000279 Acetyl-CoA + 0.2557 L-Glutamate + 0.000223 Heme + 0.003008 Mn2+ + 0.5953 Glycine + 0.003008 Zn2+ + 0.4991 L-Alanine + 0.2091 GTP + 0.3334 L-Lysine + 0.2342 L-Aspartate + 0.000223 GSH + 0.00376 Sulfate + 0.2874 L-Arginine + 0.1298 CTP + 0.2557 L-Glutamine + 0.2097 L-Serine + 0.000223 TPP + 0.003008 Cu2+ + 0.1493 L-Methionine + 0.1401 UTP + 0.004512 Ca2+ + 0.05523 L-Tryptophan + 0.18 L-Phenylalanine + 0.134 L-Tyrosine + 3.1e-05 Malonyl-CoA + 9.8e-05 Succinyl-CoA + 0.08899 L-Cysteine + 0.000223 Tetrahydrofolate + 0.004512 Cl- + 0.4378 L-Leucine + 0.02481 dATP + 0.03327 Putrescine + 0.0921 L-Histidine + 0.000223 5-10-Methylenetetrahydrofolate + 0.2148 L-Proline + 0.2342 L-Asparagine + 0.003008 Co2+ + 0.4119 L-Valine + 0.2465 L-Threonine + 0.000223 10-Formyltetrahydrofolate + 0.000223 Chorismate + 0.000223 Riboflavin + 0.02561 dGTP + 0.007519 Mg + 0.006744 Spermidine + 0.2823 L-Isoleucine + 0.000223 5-Methyltetrahydrofolate + 0.02561 dCTP + 0.02481 TTP + 0.000223 Siroheme + 5.5e-05 Bactoprenyl diphosphate + 0.006767 Fe2+ + 0.006767 fe3 + 0.001345 two linked disacharide tripeptide murein units (uncrosslinked, middle of chain) + 0.000605 two disacharide linked murein units, tripeptide crosslinked tetrapeptide (A2pm->D-ala) (middle of chain) + 0.005381 two linked disacharide tetrapeptide murein units (uncrosslinked, middle of chain) + 0.005448 two disacharide linked murein units, tetrapeptide corsslinked tetrapeptide (A2pm->D-ala) (middle of chain) + 0.000673 three disacharide linked murein units (tetrapeptide crosslinked tetrapeptide (A2pm->D-ala) & tetrapeptide corsslinked tetrapeptide (A2pm->D-ala)) (middle of chain) → 59.81 ADP + 58.8062 Phosphate + 0.7498 PPi + 59.81 H+ + Biomass  (cytosol)

34. (S)-2-Aceto-2-hydroxybutanoate pyruvate-lyase (carboxylating), EC 2.2.1.6
   2-Oxobutyrate + 2-Hydroxyethyl-ThPP → TPP + 2-Aceto-2-hydroxybutanoate  (cytosol)

35. D-xylulose-5-phosphate:thiamin diphosphate, EC 2.2.1.1, 2.2.1.3
   TPP + D-Xylulose5-phosphate ⇌ Glyceraldehyde3-phosphate + 2-(1,2-Dihydroxyethyl)-TPP  (cytosol)

36. D-Sedoheptulose-7-phosphate:thiamin diphosphate, EC 2.2.1.1
   TPP + Sedoheptulose7-phosphate ⇌ ribose-5-phosphate + 2-(1,2-Dihydroxyethyl)-TPP  (cytosol)

37. thiamin diphosphatase, extracellular, EC 3.1.3.2
   2 H2O + TPP → 2 Phosphate + 2 H+ + Thiamin  (cytosol)

38. CTP:Sedoheptulose 7-phosphate 1-phosphotransferase, EC 2.7.1.11
   CTP + Sedoheptulose7-phosphate → CDP + Sedoheptulose 1,7-bisphosphate  (cytosol)

39. CDP-diacylglycerol synthetase (n-C12:0), EC 2.7.7.41
   CTP + 1,2-didodecanoyl-sn-glycerol 3-phosphate ⇌ PPi + CDP-1,2-didodecanoylglycerol  (cytosol)

40. Phosphatidylglycerol synthase (n-C12:0), EC 2.7.8.5
   Glycerol-3-phosphate + CDP-1,2-didodecanoylglycerol ⇌ CMP + Phosphatidylglycerophosphate didodecanoyl  (cytosol)

41. Phosphatidylserine syntase (n-C12:0), EC 2.7.8.8
   L-Serine + CDP-1,2-didodecanoylglycerol → CMP + H+ + phosphatidylserine didodecanoyl  (cytosol)

42. Phosphatidylserine decarboxylase (n-C12:0), EC 4.1.1.65
   2 H+ + phosphatidylserine didodecanoyl ⇌ CO2 + phosphatidylethanolamine didodecanoyl  (cytosol)

43. CDP-diacylglycerol synthetase (n-C14:0), EC 2.7.7.41
   CTP + 1,2-ditetradecanoyl-sn-glycerol 3-phosphate ⇌ PPi + CDP-1,2-ditetradecanoylglycerol  (cytosol)

44. Phosphatidylglycerol synthase (n-C14:0), EC 2.7.8.5
   Glycerol-3-phosphate + CDP-1,2-ditetradecanoylglycerol ⇌ CMP + Phosphatidylglycerophosphate ditetradecanoyl  (cytosol)

45. Phosphatidylserine syntase (n-C14:0), EC 2.7.8.8
   L-Serine + CDP-1,2-ditetradecanoylglycerol → CMP + H+ + phosphatidylserine ditetradecanoyl  (cytosol)

46. Phosphatidylserine decarboxylase (n-C14:0), EC 4.1.1.65
   2 H+ + phosphatidylserine ditetradecanoyl ⇌ CO2 + phosphatidylethanolamine ditetradecanoyl  (cytosol)

47. CDP-diacylglycerol synthetase (n-C14:1), EC 2.7.7.41
   CTP + 1,2-ditetradec-7-enoyl-sn-glycerol 3-phosphate ⇌ PPi + CDP-1,2-ditetradec-7-enoylglycerol  (cytosol)

48. Phosphatidylglycerol synthase (n-C14:1), EC 2.7.8.5
   Glycerol-3-phosphate + CDP-1,2-ditetradec-7-enoylglycerol ⇌ CMP + Phosphatidylglycerophosphate ditetradec-7-enoyl  (cytosol)

49. Phosphatidylserine syntase (n-C14:1), EC 2.7.8.8
   L-Serine + CDP-1,2-ditetradec-7-enoylglycerol → CMP + H+ + phosphatidylserine ditetradec-7-enoyl  (cytosol)

50. Phosphatidylserine decarboxylase (n-C14:1), EC 4.1.1.65
   2 H+ + phosphatidylserine ditetradec-7-enoyl ⇌ CO2 + phosphatidylethanolamine ditetradec-7-enoyl  (cytosol)

51. CDP-diacylglycerol synthetase (n-C16:0), EC 2.7.7.41
   CTP + 1,2-dihexadecanoyl-sn-glycerol 3-phosphate ⇌ PPi + CDP-1,2-dihexadecanoylglycerol  (cytosol)

52. Phosphatidylglycerol synthase (n-C16:0), EC 2.7.8.5
   Glycerol-3-phosphate + CDP-1,2-dihexadecanoylglycerol → CMP + Phosphatidylglycerophosphate dihexadecanoyl  (cytosol)

53. Phosphatidylserine syntase (n-C16:0), EC 2.7.8.8
   L-Serine + CDP-1,2-dihexadecanoylglycerol → CMP + H+ + phosphatidylserine dihexadecanoyl  (cytosol)

54. Phosphatidylserine decarboxylase (n-C16:0), EC 4.1.1.65
   2 H+ + phosphatidylserine dihexadecanoyl ⇌ CO2 + phosphatidylethanolamine dihexadecanoyl  (cytosol)

55. CDP-diacylglycerol synthetase (n-C16:1), EC 2.7.7.41
   CTP + 1,2-dihexadec-9-enoyl-sn-glycerol 3-phosphate ⇌ PPi + CDP-1,2-dihexadec-9-enoylglycerol  (cytosol)

56. Phosphatidylglycerol synthase (n-C16:1), EC 2.7.8.5
   Glycerol-3-phosphate + CDP-1,2-dihexadec-9-enoylglycerol ⇌ CMP + Phosphatidylglycerophosphate dihexadec-9-enoyl  (cytosol)

57. Phosphatidylserine syntase (n-C16:1), EC 2.7.8.8
   L-Serine + CDP-1,2-dihexadec-9-enoylglycerol → CMP + H+ + phosphatidylserine dihexadec-9-enoyl  (cytosol)

58. Phosphatidylserine decarboxylase (n-C16:1), EC 4.1.1.65
   2 H+ + phosphatidylserine dihexadec-9-enoyl ⇌ CO2 + phosphatidylethanolamine dihexadec-9enoyl  (cytosol)

59. CDP-diacylglycerol synthetase (n-C18:0), EC 2.7.7.41
   CTP + 1,2-dioctadecanoyl-sn-glycerol 3-phosphate ⇌ PPi + CDP-1,2-dioctadecanoylglycerol  (cytosol)

60. Phosphatidylglycerol synthase (n-C18:0), EC 2.7.8.5
   Glycerol-3-phosphate + CDP-1,2-dioctadecanoylglycerol ⇌ CMP + Phosphatidylglycerophosphate dioctadecanoyl  (cytosol)

61. Phosphatidylserine syntase (n-C18:0), EC 2.7.8.8
   L-Serine + CDP-1,2-dioctadecanoylglycerol → CMP + H+ + phosphatidylserine dioctadecanoyl  (cytosol)

62. Phosphatidylserine decarboxylase (n-C18:0), EC 4.1.1.65
   2 H+ + phosphatidylserine dioctadecanoyl ⇌ CO2 + phosphatidylethanolamine dioctadecanoyl  (cytosol)

63. CDP-diacylglycerol synthetase (n-C18:1), EC 2.7.7.41
   CTP + 1,2-dioctadec-11-enoyl-sn-glycerol 3-phosphate ⇌ PPi + CDP-1,2-dioctadec-11-enoylglycerol  (cytosol)

64. Phosphatidylglycerol synthase (n-C18:1), EC 2.7.8.5
   Glycerol-3-phosphate + CDP-1,2-dioctadec-11-enoylglycerol ⇌ CMP + Phosphatidylglycerophosphate dioctadec-11-enoyl  (cytosol)

65. Phosphatidylserine syntase (n-C18:1), EC 2.7.8.8
   L-Serine + CDP-1,2-dioctadec-11-enoylglycerol → CMP + H+ + phosphatidylserine dioctadec-11-enoyl  (cytosol)

66. Phosphatidylserine decarboxylase (n-C18:1), EC 4.1.1.65
   2 H+ + phosphatidylserine dioctadec-11-enoyl ⇌ CO2 + phosphatidylethanolamine dioctadec-11-enoyl  (cytosol)

67. ribonucleoside-triphosphate reductase (CTP) (flavodoxin)
   CTP + flavodoxin (reduced) ⇌ H2O + dCTP + flavodoxin (oxidized)  (cytosol)

68. flavodoxin reductase (NADPH), EC 1.18.1.2
   NADPH + H+ + flavodoxin (oxidized) ⇌ NADP + flavodoxin (reduced)  (cytosol)

69. ribonucleoside-triphosphate reductase (ATP) (flavodoxin)
   ATP + flavodoxin (reduced) ⇌ H2O + dATP + flavodoxin (oxidized)  (cytosol)

70. rxn90003, EC 2.7.2.3
   H+ + dATP + 3-Phosphoglycerate ⇌ dADP + 1,3-Bisphospho-D-glycerate  (cytosol)

71. rxn90002, EC 2.7.2.3
   H+ + 3-Phosphoglycerate + dGTP ⇌ 1,3-Bisphospho-D-glycerate + dGDP  (cytosol)

72. mevalonate kinase (ctp), EC 2.7.1.36
   CTP + Mevalonic acid → CDP + 5-phosphomevalonate  (cytosol)

73. phosphopantothenate-cysteine ligase, EC 6.3.2.5
   CTP + L-Cysteine + 4-phosphopantothenate → Phosphate + H+ + CDP + (R)-4'-Phosphopantothenoyl-L-cysteine  (cytosol)

74. isoheptadecanoyl-phosphatidate cytidylyltransferase, EC 2.7.7.41
   CTP + 1,2-diisoheptadecanoyl-sn-glycerol 3-phosphate ⇌ PPi + CDP-1,2-diisoheptadecanoylglycerol  (cytosol)

75. isoheptadecanoyl-CDPdiacylglycerol-serine O-phosphatidyltransferase, EC 2.7.8.8
   L-Serine + CDP-1,2-diisoheptadecanoylglycerol → CMP + H+ + Diisoheptadecanoylphosphatidylserine  (cytosol)

76. isoheptadecanoyl-CDPdiacylglycerol:sn-glycerol-3-phosphate 3-phosphatidyltransferase, EC 2.7.8.5
   Glycerol-3-phosphate + CDP-1,2-diisoheptadecanoylglycerol → CMP + Diisoheptadecanoylphosphatidylglycerophosphate  (cytosol)

77. anteisoheptadecanoyl-phosphatidate cytidylyltransferase, EC 2.7.7.41
   CTP + 1,2-dianteisoheptadecanoyl-sn-glycerol 3-phosphate ⇌ PPi + CDP-1,2-dianteisoheptadecanoylglycerol  (cytosol)

78. anteisoheptadecanoyl-CDPdiacylglycerol-serine O-phosphatidyltransferase, EC 2.7.8.8
   L-Serine + CDP-1,2-dianteisoheptadecanoylglycerol → CMP + H+ + Dianteisoheptadecanoylphosphatidylserine  (cytosol)

79. anteisoheptadecanoyl-CDPdiacylglycerol:sn-glycerol-3-phosphate 3-phosphatidyltransferase, EC 2.7.8.5
   Glycerol-3-phosphate + CDP-1,2-dianteisoheptadecanoylglycerol → CMP + Dianteisoheptadecanoylphosphatidylglycerophosphate  (cytosol)

80. isotetradecanoyl-phosphatidate cytidylyltransferase, EC 2.7.7.41
   CTP + 1,2-diisotetradecanoyl-sn-glycerol 3-phosphate ⇌ PPi + CDP-1,2-diisotetradecanoylglycerol  (cytosol)

81. isotetradecanoyl-CDPdiacylglycerol-serine O-phosphatidyltransferase, EC 2.7.8.8
   L-Serine + CDP-1,2-diisotetradecanoylglycerol → CMP + H+ + Diisotetradecanoylphosphatidylserine  (cytosol)

82. isotetradecanoyl-CDPdiacylglycerol:sn-glycerol-3-phosphate 3-phosphatidyltransferase, EC 2.7.8.5
   Glycerol-3-phosphate + CDP-1,2-diisotetradecanoylglycerol → CMP + Diisotetradecanoylphosphatidylglycerophosphate  (cytosol)

83. isopentadecanoyl-phosphatidate cytidylyltransferase, EC 2.7.7.41
   CTP + 1,2-diisopentadecanoyl-sn-glycerol 3-phosphate ⇌ PPi + CDP-1,2-diisopentadecanoylglycerol  (cytosol)

84. isopentadecanoyl-CDPdiacylglycerol-serine O-phosphatidyltransferase, EC 2.7.8.8
   L-Serine + CDP-1,2-diisopentadecanoylglycerol → CMP + H+ + Diisopentadecanoylphosphatidylserine  (cytosol)

85. isopentadecanoyl-CDPdiacylglycerol:sn-glycerol-3-phosphate 3-phosphatidyltransferase, EC 2.7.8.5
   Glycerol-3-phosphate + CDP-1,2-diisopentadecanoylglycerol → CMP + Diisopentadecanoylphosphatidylglycerophosphate  (cytosol)

86. anteisopentadecanoyl-phosphatidate cytidylyltransferase, EC 2.7.7.41
   CTP + 1,2-dianteisopentadecanoyl-sn-glycerol 3-phosphate ⇌ PPi + CDP-1,2-dianteisopentadecanoylglycerol  (cytosol)

87. anteisopentadecanoyl-CDPdiacylglycerol-serine O-phosphatidyltransferase, EC 2.7.8.8
   L-Serine + CDP-1,2-dianteisopentadecanoylglycerol → CMP + H+ + Dianteisopentadecanoylphosphatidylserine  (cytosol)

88. anteisopentadecanoyl-CDPdiacylglycerol:sn-glycerol-3-phosphate 3-phosphatidyltransferase, EC 2.7.8.5
   Glycerol-3-phosphate + CDP-1,2-dianteisopentadecanoylglycerol → CMP + Dianteisopentadecanoylphosphatidylglycerophosphate  (cytosol)

89. isohexadecanoyl-phosphatidate cytidylyltransferase, EC 2.7.7.41
   CTP + 1,2-diisohexadecanoyl-sn-glycerol 3-phosphate ⇌ PPi + CDP-1,2-diisohexadecanoylglycerol  (cytosol)

90. isohexadecanoyl-CDPdiacylglycerol-serine O-phosphatidyltransferase, EC 2.7.8.8
   L-Serine + CDP-1,2-diisohexadecanoylglycerol → CMP + H+ + Diisohexadecanoylphosphatidylserine  (cytosol)

91. isohexadecanoyl-CDPdiacylglycerol:sn-glycerol-3-phosphate 3-phosphatidyltransferase, EC 2.7.8.5
   Glycerol-3-phosphate + CDP-1,2-diisohexadecanoylglycerol → CMP + Diisohexadecanoylphosphatidylglycerophosphate  (cytosol)

92. D-Glucose-6-phosphate ketol-isomerase, EC 5.3.1.9
   D-glucose-6-phosphate ⇌ D-fructose-6-phosphate  (cytosol)

93. D-Mannose-6-phosphate ketol-isomerase, EC 5.3.1.8
   D-mannose-6-phosphate ⇌ D-fructose-6-phosphate  (cytosol)

94. trans-1,2-dihydrobenzene-1,2-diol:NADP+ oxidoreductase, EC 1.3.1.20
   NADP + trans-1,2-Dihydrobenzene-1,2-diol → NADPH + H+ + Catechol  (cytosol)

95. 1L-myo-Inositol-1-phosphate lyase (isomerizing), EC 5.5.1.4
   Inositol 1-phosphate ⇌ D-glucose-6-phosphate  (cytosol)

96. Glycerophosphodiester glycerophosphohydrolase, EC 3.1.4.46
   H2O + Glycerophosphodiester → Alcohol + Glycerol-3-phosphate  (cytosol)

97. thiol-containing-reductant:hydroperoxide oxidoreductase, EC 1.11.1.15
   H2O + Alcohol + R-S-S-R → 2 RSH + ROOH  (cytosol)

98. thiol-containing-reductant:hydroperoxide oxidoreductase, EC 1.11.1.15
   2 RSH + ROOH ⇌ H2O + ROH + R-S-S-R  (cytosol)

99. G3POA_BS, EC 2.3.1.15
   Glycerol-3-phosphate + 0.1 Palmitoyl-CoA + 0.03 strcoa + 0.03 Myristoyl-CoA + 0.07 fa11coa + 0.17 fa12coa + 0.01 fa1coa + 0.2 fa3coa + 0.34 fa4coa + 0.05 fa6coa ⇌ CoA + 0.01 1ag3p_BS  (cytosol)

100. glycerol-3-phosphate O-acyltransferase, EC 2.3.1.15
   Glycerol-3-phosphate + 0.1 Palmitoyl-CoA + 0.03 strcoa + 0.03 Myristoyl-CoA + 0.07 Iso-C17:0 CoA + 0.17 Anteiso-C17:0 CoA + 0.01 Iso-C14:0 CoA + 0.2 Iso-C15:0 CoA + 0.34 Anteiso-C15:0 CoA + 0.05 Iso-C16:0 CoA ⇌ CoA + 0.01 1ag3p_BS  (cytosol)

101. glycerol-3-phosphate acyltransferase (C12:0), EC 2.3.1.15
   Glycerol-3-phosphate + Dodecanoyl-ACP → ACP + 1-dodecanoyl-sn-glycerol 3-phosphate  (cytosol)

102. acyl-[acyl-carrier-protein] synthetase (n-C14:0), EC 6.2.1.20
   ATP + H+ + Myristic acid + ACP ⇌ PPi + AMP + Myristoyl-ACP  (cytosol)

103. 1-tetradecanoyl-sn-glycerol 3-phosphate O-acyltransferase (n-C14:0), EC 2.3.1.51
   Myristoyl-ACP + 1-tetradecanoyl-sn-glycerol 3-phosphate → ACP + 1,2-ditetradecanoyl-sn-glycerol 3-phosphate  (cytosol)

104. acyl-[acyl-carrier-protein] synthetase  (n-C14:1), EC 6.2.1.20
   ATP + H+ + ACP + tetradecenoate ⇌ PPi + AMP + Tetradecenoyl-ACP  (cytosol)

105. 1-tetradec-7-enoyl-sn-glycerol 3-phosphate O-acyltransferase (n-C14:1), EC 2.3.1.51
   Tetradecenoyl-ACP + 1-tetradec-7-enoyl-sn-glycerol 3-phosphate ⇌ ACP + 1,2-ditetradec-7-enoyl-sn-glycerol 3-phosphate  (cytosol)

106. acyl-[acyl-carrier-protein] synthetase  (n-C16:0), EC 6.2.1.20
   ATP + H+ + Palmitate + ACP ⇌ PPi + AMP + Palmitoyl-ACP  (cytosol)

107. 1-hexadecanoyl-sn-glycerol 3-phosphate O-acyltransferase (n-C16:0), EC 2.3.1.51
   Palmitoyl-ACP + 1-hexadecanoyl-sn-glycerol 3-phosphate → ACP + 1,2-dihexadecanoyl-sn-glycerol 3-phosphate  (cytosol)

108. acyl-[acyl-carrier-protein] synthetase  (n-C16:1), EC 6.2.1.20
   ATP + H+ + ACP + hexadecenoate ⇌ PPi + AMP + Hexadecenoyl-ACP  (cytosol)

109. 1-hexadec-7-enoyl-sn-glycerol 3-phosphate O-acyltransferase (n-C16:1), EC 2.3.1.51
   Hexadecenoyl-ACP + 1-hexadec-9-enoyl-sn-glycerol 3-phosphate → ACP + 1,2-dihexadec-9-enoyl-sn-glycerol 3-phosphate  (cytosol)

110. acyl-[acyl-carrier-protein] synthetase  (n-C18:1), EC 6.2.1.20
   ATP + H+ + ACP + octadecenoate → PPi + AMP + Octadecenoyl-ACP  (cytosol)

111. 1-octadec-7-enoyl-sn-glycerol 3-phosphate O-acyltransferase (n-C18:1), EC 2.3.1.51
   Octadecenoyl-ACP + 1-octadec-11-enoyl-sn-glycerol 3-phosphate ⇌ ACP + 1,2-dioctadec-11-enoyl-sn-glycerol 3-phosphate  (cytosol)

112. acyl-[acyl-carrier-protein] synthetase  (n-C12:0), EC 6.2.1.20
   ATP + H+ + ddca + ACP ⇌ PPi + AMP + Dodecanoyl-ACP  (cytosol)

113. 1-tetradecanoyl-sn-glycerol 3-phosphate O-acyltransferase (n-C12:0), EC 2.3.1.51
   Dodecanoyl-ACP + 1-dodecanoyl-sn-glycerol 3-phosphate → ACP + 1,2-didodecanoyl-sn-glycerol 3-phosphate  (cytosol)

114. acyl-[acyl-carrier-protein] synthetase  (n-C8:0), EC 6.2.1.20
   ATP + H+ + octanoate + ACP ⇌ PPi + AMP + Octanoyl-ACP  (cytosol)

115. glycerol-3-phosphate acyltransferase (C14:1), EC 2.3.1.15
   Glycerol-3-phosphate + Tetradecenoyl-ACP ⇌ ACP + 1-tetradec-7-enoyl-sn-glycerol 3-phosphate  (cytosol)

116. glycerol-3-phosphate acyltransferase (C18:1), EC 2.3.1.15
   Glycerol-3-phosphate + Octadecenoyl-ACP ⇌ ACP + 1-octadec-11-enoyl-sn-glycerol 3-phosphate  (cytosol)

117. fatty-acyl-ACP hydrolase, EC 3.1.2.14
   H2O + Octadecenoyl-ACP → H+ + ACP + octadecenoate  (cytosol)

118. 2-acyl-glycerophospho-ethanolamine acyltransferase (n-C18:1), EC 2.3.1.40
   ATP + H+ + octadecenoate + 2-Acyl-sn-glycero-3-phosphoethanolamine octadec-11-enoyl → PPi + AMP + phosphatidylethanolamine dioctadec-11-enoyl  (cytosol)

119. 2-acyl-glycerophospho-glycerol acyltransferase (n-C18:1), EC 2.3.1.40
   ATP + H+ + octadecenoate + 2-Acyl-sn-glycero-3-phosphoglycerol octadec-11-enoyl → PPi + AMP + Phosphatidylglycerol dioctadec-11-enoyl  (cytosol)

120. fatty-acid-CoA ligase (octadecenoate transport via vectoral Co-A coupling), EC 6.2.1.3
   ATP + CoA + H+ + octadecenoate → PPi + AMP + Octadecenoyl-CoA  (cytosol)

121. fatty-acyl-ACP hydrolase, EC 3.1.2.14
   H2O + Hexadecenoyl-ACP → H+ + ACP + hexadecenoate  (cytosol)

122. 2-acyl-glycerophospho-ethanolamine acyltransferase (n-C16:1), EC 2.3.1.40
   ATP + H+ + hexadecenoate + 2-Acyl-sn-glycero-3-phosphoethanolamine hexadec-9-enoyl → PPi + AMP + phosphatidylethanolamine dihexadec-9enoyl  (cytosol)

123. 2-acyl-glycerophospho-glycerol acyltransferase (n-C16:1), EC 2.3.1.40
   ATP + H+ + hexadecenoate + 2-Acyl-sn-glycero-3-phosphoglycerol hexadec-9-enoyl → PPi + AMP + Phosphatidylglycerol dihexadec-9-enoyl  (cytosol)

124. fatty-acid-CoA ligase (hexadecenoate transport via vectoral Co-A coupling), EC 6.2.1.3
   ATP + CoA + H+ + hexadecenoate → PPi + AMP + Hexadecenoyl-CoA  (cytosol)

125. glycerol-3-phosphate acyltransferase (C16:1), EC 2.3.1.15
   Glycerol-3-phosphate + Hexadecenoyl-ACP → ACP + 1-hexadec-9-enoyl-sn-glycerol 3-phosphate  (cytosol)

126. glycerol-3-phosphate acyltransferase (C16:0), EC 2.3.1.15
   Glycerol-3-phosphate + Palmitoyl-ACP → ACP + 1-hexadecanoyl-sn-glycerol 3-phosphate  (cytosol)

127. palmitoyl-1-acylglycerol-3-phosphate O-acyltransferase, EC 2.3.1.51
   Palmitoyl-CoA + 1-hexadecanoyl-sn-glycerol 3-phosphate → CoA + 1,2-dihexadecanoyl-sn-glycerol 3-phosphate  (cytosol)

128. fatty-acyl-ACP hydrolase, EC 3.1.2.14
   H2O + Tetradecenoyl-ACP → H+ + ACP + tetradecenoate  (cytosol)

129. 2-acyl-glycerophospho-ethanolamine acyltransferase (n-C14:1), EC 2.3.1.40
   ATP + H+ + tetradecenoate + 2-Acyl-sn-glycero-3-phosphoethanolamine tetradec-7-enoyl → PPi + AMP + phosphatidylethanolamine ditetradec-7-enoyl  (cytosol)

130. 2-acyl-glycerophospho-glycerol acyltransferase (n-C14:1), EC 2.3.1.40
   ATP + H+ + tetradecenoate + 2-Acyl-sn-glycero-3-phosphoglycerol tetradec-7-enoyl → PPi + AMP + Phosphatidylglycerol ditetradec-7-enoyl  (cytosol)

131. fatty-acid-CoA ligase (tetradecenoate transport via vectoral Co-A coupling), EC 6.2.1.3
   ATP + CoA + H+ + tetradecenoate → PPi + AMP + Tetradecenoyl-CoA  (cytosol)

132. glycerol-3-phosphate acyltransferase (C14:0), EC 2.3.1.15
   Glycerol-3-phosphate + Myristoyl-ACP → ACP + 1-tetradecanoyl-sn-glycerol 3-phosphate  (cytosol)

133. myristoyl-1-acylglycerol-3-phosphate O-acyltransferase, EC 2.3.1.51
   Myristoyl-CoA + 1-tetradecanoyl-sn-glycerol 3-phosphate → CoA + 1,2-ditetradecanoyl-sn-glycerol 3-phosphate  (cytosol)

134. glycerol-3-phosphate acyltransferase (C18:0), EC 2.3.1.15
   Glycerol-3-phosphate + Octadecanoyl-ACP → ACP + 1-octadecanoyl-sn-glycerol 3-phosphate  (cytosol)

135. 1-octadecanoyl-sn-glycerol 3-phosphate O-acyltransferase (n-C18:0), EC 2.3.1.51
   Octadecanoyl-ACP + 1-octadecanoyl-sn-glycerol 3-phosphate → ACP + 1,2-dioctadecanoyl-sn-glycerol 3-phosphate  (cytosol)

136. stearoyl-1-acylglycerol-3-phosphate O-acyltransferase, EC 2.3.1.51
   strcoa + 1-octadecanoyl-sn-glycerol 3-phosphate → CoA + 1,2-dioctadecanoyl-sn-glycerol 3-phosphate  (cytosol)

137. palmitoyl-glycerol-3-phosphate O-acyltransferase, EC 2.3.1.15
   Glycerol-3-phosphate + Palmitoyl-CoA → CoA + 1-hexadecanoyl-sn-glycerol 3-phosphate  (cytosol)

138. myristoyl-glycerol-3-phosphate O-acyltransferase, EC 2.3.1.15
   Glycerol-3-phosphate + Myristoyl-CoA → CoA + 1-tetradecanoyl-sn-glycerol 3-phosphate  (cytosol)

139. isoheptadecanoyl-glycerol-3-phosphate O-acyltransferase, EC 2.3.1.15
   Glycerol-3-phosphate + fa11coa → CoA + 1-isoheptadecanoyl-sn-glycerol 3-phosphate  (cytosol)

140. isoheptadecanoyl-1-acylglycerol-3-phosphate O-acyltransferase, EC 2.3.1.51
   fa11coa + 1-isoheptadecanoyl-sn-glycerol 3-phosphate → CoA + 1,2-diisoheptadecanoyl-sn-glycerol 3-phosphate  (cytosol)

141. anteisoheptadecanoyl-glycerol-3-phosphate O-acyltransferase, EC 2.3.1.15
   Glycerol-3-phosphate + fa12coa → CoA + 1-anteisoheptadecanoyl-sn-glycerol 3-phosphate  (cytosol)

142. anteisoheptadecanoyl-1-acylglycerol-3-phosphate O-acyltransferase, EC 2.3.1.51
   fa12coa + 1-anteisoheptadecanoyl-sn-glycerol 3-phosphate → CoA + 1,2-dianteisoheptadecanoyl-sn-glycerol 3-phosphate  (cytosol)

143. isotetradecanoyl-glycerol-3-phosphate O-acyltransferase, EC 2.3.1.15
   Glycerol-3-phosphate + fa1coa → CoA + 1-isotetradecanoyl-sn-glycerol 3-phosphate  (cytosol)

144. isotetradecanoyl-1-acylglycerol-3-phosphate O-acyltransferase, EC 2.3.1.51
   fa1coa + 1-isotetradecanoyl-sn-glycerol 3-phosphate → CoA + 1,2-diisotetradecanoyl-sn-glycerol 3-phosphate  (cytosol)

145. isopentadecanoyl-glycerol-3-phosphate O-acyltransferase, EC 2.3.1.15
   Glycerol-3-phosphate + fa3coa → CoA + 1-isopentadecanoyl-sn-glycerol 3-phosphate  (cytosol)

146. isopentadecanoyl-1-acylglycerol-3-phosphate O-acyltransferase, EC 2.3.1.51
   fa3coa + 1-isopentadecanoyl-sn-glycerol 3-phosphate → CoA + 1,2-diisopentadecanoyl-sn-glycerol 3-phosphate  (cytosol)

147. anteisopentadecanoyl-glycerol-3-phosphate O-acyltransferase, EC 2.3.1.15
   Glycerol-3-phosphate + fa4coa → CoA + 1-anteisopentadecanoyl-sn-glycerol 3-phosphate  (cytosol)

148. anteisopentadecanoyl-1-acylglycerol-3-phosphate O-acyltransferase, EC 2.3.1.51
   fa4coa + 1-anteisopentadecanoyl-sn-glycerol 3-phosphate → CoA + 1,2-dianteisopentadecanoyl-sn-glycerol 3-phosphate  (cytosol)

149. isohexadecanoyl-glycerol-3-phosphate O-acyltransferase, EC 2.3.1.15
   Glycerol-3-phosphate + fa6coa → CoA + 1-isohexadecanoyl-sn-glycerol 3-phosphate  (cytosol)

150. isohexadecanoyl-1-acylglycerol-3-phosphate O-acyltransferase, EC 2.3.1.51
   fa6coa + 1-isohexadecanoyl-sn-glycerol 3-phosphate → CoA + 1,2-diisohexadecanoyl-sn-glycerol 3-phosphate  (cytosol)

151. Glycerone phosphate phosphohydrolase (alkaline optimum), EC 3.1.3.1
   H2O + Glycerone-phosphate → Phosphate + H+ + Glycerone  (cytosol)

152. Dethiobiotin:sulfur sulfurtransferase, EC 2.8.1.6
   2 S + Dethiobiotin → BIOT + H2S  (cytosol)

153. Biotin:apo-[acetyl-CoA:carbondioxide ligase (ADP-forming)] ligase, EC 6.3.4.15
   ATP + H+ + BIOT + Apo-[acetyl-CoA carboxylase] → PPi + AMP + Holo-[acetyl-CoA carboxylase]  (cytosol)

154. protein N6-(octanoyl)lysine:sulfur sulfurtransferase, EC 2.8.1.8
   2 S-Adenosyl-L-methionine + 2 H2S + Protein N6-(octanoyl)lysine → 2 L-Methionine + 2 5'-Deoxyadenosine + Protein N6-(lipoyl)lysine  (cytosol)

155. Formate acetyltransferase-glycine, EC 1.97.1.4
   S-Adenosyl-L-methionine + Dihydroflavodoxin + [Formate C-acetyltransferase]-glycine ⇌ L-Methionine + 5'-Deoxyadenosine + Flavodoxin semiquinone + [Formate C-acetyltransferase]-glycin-2-yl radical  (cytosol)

156. L-methionine:thioredoxin-disulfide S-oxidoreductase, EC 1.8.4.11, 1.8.4.13
   H2O + L-Methionine + trdox ⇌ trdrd + L-Methionine (S)-S-oxide  (cytosol)

157. cysteine synthase (Thiosulfate), EC 4.2.99.8, 2.5.1.47, 2.5.1.49
   H2S2O3 + O-Acetyl-L-serine + trdrd → Acetate + Sulfite + L-Cysteine + trdox  (cytosol)

158. thiazole phosphate synthesis (xylulose 5-phosphate), yeast-specific
   Glycine + H+ + L-Cysteine + D-Xylulose5-phosphate + O-Acetyl-L-homoserine → 3 H2O + CO2 + NH3 + Pyruvate + Acetate + GABA + 4-Methyl-5--2-phosphoethyl-thiazole  (cytosol)

159. peptide-L-methionine:thioredoxin-disulfide S-oxidoreductase, EC 1.8.4.11
   H2O + trdox + Peptide-L-methionine ⇌ trdrd + Peptide-L-methionine (S)-S-oxide  (cytosol)

160. 2'-Deoxyribonucleoside diphosphate:oxidized-thioredoxin, EC 1.17.4.1
   trdrd + Ribonucleoside diphosphate → H2O + 2'-Deoxyribonucleoside diphosphate + trdox  (cytosol)

161. peptide-methionine:thioredoxin-disulfide S-oxidoreductase, EC 1.8.4.12
   H2O + trdox + Peptide-L-methionine ⇌ trdrd + Peptide-L-methionine (R)-S-oxide  (cytosol)

162. 2'-Deoxyribonucleoside triphosphate:oxydized-thioredoxin, EC 1.17.4.2
   Ribonucleoside triphosphate + trdrd → H2O + 2'-Deoxyribonucleoside triphosphate + trdox  (cytosol)

163. sn-Glycero-3-phospho-1-inositol glycerophosphohydrolase, EC 3.1.4.44, 3.1.4.46
   H2O + sn-glycero-3-Phospho-1-inositol → Glycerol-3-phosphate + L-Inositol  (cytosol)

164. Phenol sulfate sulfohydrolase, EC 3.1.6.1
   H2O + Arylsulfate → Sulfate + H+ + Phenol  (cytosol)

165. Sulfate adenyltransferase, EC 2.7.7.4
   H2O + ATP + GTP + Sulfate → Phosphate + PPi + GDP + APS  (cytosol)

166. S-(5-deoxy-D-ribos-5-yl)-L-homocysteine homocysteine-lyase, EC 4.4.1.21
   H2O + S-Ribosylhomocysteine → D-Ribose + Homocysteine  (cytosol)

167. citrate hydro-lyase, EC 4.2.1.3
   Citrate ⇌ Isocitrate  (cytosol)

168. alpha-D-Glucosiduronate glucuronohydrolase, EC 3.2.1.139
   H2O + alpha-D-Glucuronoside → Alcohol + Glucuronate  (cytosol)

169. Bilirubin beta-diglucuronide glucuronosohydrolase, EC 1.-.-.-, 3.2.1.31
   2 H2O + 6 H+ + Bilirubin-bisglucuronoside + Donor ⇌ 2 Glucuronate + D-Urobilinogen + Oxidized donor  (cytosol)

170. Acetyl-CoA:maltose O-acetyltransferase, EC 2.3.1.79
   Acetyl-CoA + Maltose → CoA + Acetyl-maltose  (cytosol)

171. Lactose 6-phosphate galactohydrolase, EC 3.2.1.23
   H2O + Lactose-6-phosphate → Phosphate + H+ + LACT  (cytosol)

172. Lactose galactohydrolase, EC 3.2.1.108, 3.2.1.23
   H2O + LACT → D-Glucose + Galactose  (cytosol)

173. Amylomaltase (maltohexaose), EC 2.4.1.25
   Maltose + Maltohexaose ⇌ D-Glucose + Maltoheptaose  (cytosol)

174. D-glucose O-acetyltransferase, EC 2.3.1.79
   Acetyl-CoA + D-Glucose → CoA + 6-Acetyl-D-glucose  (cytosol)

175. Glucokinase, EC 2.7.1.2
   ATP + D-Glucose → ADP + beta-D-Glucose 6-phosphate  (cytosol)

176. beta-glucosidase (methyl-alpha-D-glucoside), EC 3.2.1.21
   H2O + alpha-Methyl-D-glucoside ⇌ D-Glucose + Methanol  (cytosol)

177. beta-glucosidase, EC 3.2.1.21
   H2O + beta-Methylglucoside ⇌ D-Glucose + Methanol  (cytosol)

178. Protein-L-glutamate-O4-methyl-ester acylhydrolase, EC 3.1.1.61
   H2O + Protein glutamate methyl ester ⇌ H+ + Methanol + Protein glutamate  (cytosol)

179. S-Adenosyl-L-methionine:protein-L-glutamate O-methyltransferase, EC 2.1.1.80
   S-Adenosyl-L-methionine + Protein glutamate → S-Adenosyl-homocysteine + Protein glutamate methyl ester  (cytosol)

180. S-Adenosyl-L-methionine:uroporphyrin-III C-methyltransferase, EC 2.1.1.107
   2 S-Adenosyl-L-methionine + 2 H+ + Uroporphyrin III ⇌ 2 S-Adenosyl-homocysteine + Sirohydrochlorin  (cytosol)

181. S-adenosyl-L-methionine:cobalt-factor-II C20-methyltransferase, EC 2.1.1.151
   S-Adenosyl-L-methionine + Cobalt-precorrin 2 ⇌ S-Adenosyl-homocysteine + H+ + Cobalt-precorrin 3  (cytosol)

182. uroporphyrinogen methyltransferase, EC 2.1.1.107
   2 S-Adenosyl-L-methionine + UroporphyrinogenIII ⇌ 2 S-Adenosyl-homocysteine + 4 H+ + Sirohydrochlorin  (cytosol)

183. sirohydrochlorin ferrochelatase
   Fe2+ + Sirohydrochlorin ⇌ 2 H+ + Siroheme  (cytosol)

184. aldose-1-epimerase, EC 5.1.3.3
   beta D-Galactose ⇌ Galactose  (cytosol)

185. butanoate:NAD+ delta2-oxidoreductase, EC 1.3.1.31
   NADH + H+ + 2-Butenoate → NAD + Butyrate  (cytosol)

186. N-Acyl-O-acetylneuraminate O-acetylesterase, EC 3.1.1.53
   H2O + N-Acetyl-O-acetylneuraminate → Acetate + H+ + Neu5Ac  (cytosol)

187. Pyrimidine-5'-nucleotide phosphoribo(deoxyribo)hydrolase, EC 3.2.2.10
   H2O + Pyrimidine 5'-nucleotide → 3 H+ + ribose-5-phosphate + Pyrimidine  (cytosol)

188. Purine nucleoside:orthophosphate ribosyltransferase, EC 2.4.2.1
   Phosphate + H+ + Nebularine ⇌ Purine + Ribose 1-phosphate  (cytosol)

189. Shikimate:NADP+ 5-oxidoreductase, EC 1.1.1.25
   NADPH + H+ + 5-Dehydroshikimate → NADP + Shikimate  (cytosol)

190. NG,NG-Dimethyl-L-arginine dimethylamidohydrolase, EC 3.5.3.18
   H2O + NG,NG-Dimethyl-L-arginine → Citrulline + (CH3)2NH  (cytosol)

191. Cyclopentanol:NAD+ oxidoreductase, EC 1.1.1.163
   NADH + H+ + Cyclopentanone → NAD + Cyclopentanol  (cytosol)

192. 5alpha-cholestan-3-one:NADP+ delta7-oxidoreductase, EC 1.3.1.22
   NADPH + H+ + Cholestenone → NADP + 5alpha-Cholestan-3-one  (cytosol)

193. (R)-10-Hydroxystearate 10-hydro-lyase, EC 4.2.1.53
   H2O + Oleate → (R)-10-Hydroxystearate  (cytosol)

194. D-O-Phosphoserine phosphohydrolase, EC 3.1.3.3
   H2O + D-O-Phosphoserine → Phosphate + H+ + D-Serine  (cytosol)

195. 2-Propyn-1-al:NAD+ oxidoreductase, EC 1.2.1.3
   H2O + NAD + 2-Propyn-1-al → NADH + 2 H+ + Propynoate  (cytosol)

196. dTDPglucose 4-epimerase, EC 5.1.3.2
   dTDPglucose ⇌ dTDP-galactose  (cytosol)

197. 2-Acetolactate methylmutase, EC 5.4.99.3, 1.1.1.86
   2-Oxo-3-hydroxyisovalerate → ALCTT  (cytosol)

198. 3'-Ribonucleotide phosphohydrolase, EC 3.1.3.6
   H2O + 3'-Ribonucleotide → Phosphate + H+ + Ribonucleoside  (cytosol)

199. Acetyl-CoA:chloramphenicol O3-acetyltransferase, EC 2.3.1.28
   Acetyl-CoA + Chloramphenicol → CoA + Chloramphenicol 3-acetate  (cytosol)

200. Nucleoside-2',3'-cyclic-phosphate 3'-nucleotidohydrolase, EC 3.1.4.16
   H2O + 2',3'-Cyclic nucleotide → Nucleoside 3'-phosphate  (cytosol)

201. Hydrogen selenide:NADP+ oxidoreductase, EC 1.8.1.2
   4 NADPH + 2 H+ + Selenite → 3 H2O + 4 NADP + Selenide  (cytosol)

202. Galactosylglycerol galactohydrolase, EC 3.2.1.23
   H2O + Galactosylglycerol → Glycerol + Galactose  (cytosol)

203. (S,S)-Butane-2,3-diol:NAD+ oxidoreductase, EC 1.1.1.76
   NAD + (S,S)-2,3-Butanediol ⇌ NADH + H+ + (S)-Acetoin  (cytosol)

204. Digalactosylceramide galactohydrolase, EC 3.2.1.22
   H2O + Digalactosylceramide → Galactose + Cerebroside  (cytosol)

205. L-Glutaminyl-peptide gamma-gluramyltransferase (cyclizing), EC 2.3.2.5
   H+ + L-Glutaminyl-peptide → NH3 + 5-Oxoprolyl-peptide  (cytosol)

206. N-Acetylmuramoyl-Ala amidohydrolase, EC 3.5.1.28
   H2O + N-Acetylmuramoyl-Ala ⇌ L-Alanine + N-Acetyl-D-muramoate  (cytosol)

207. N-Acetylmuramoyl-Ala amidohydrolase, EC 3.5.1.28
   H2O + N-Acetylmuramoyl-Ala ⇌ L-Alanine + N-Acetylmuramate  (cytosol)

208. O-Succinylbenzoyl-CoA 1,4-dihydroxy-2-naphthoate-lyase, EC 4.1.3.36
   Succinylbenzoyl-CoA → CoA + 1-4-Dihydroxy-2-naphthoate  (cytosol)

209. Trihexosylceramide N-acetylhexosaminohydrolase, EC 3.2.1.52
   H2O + Globoside → N-Acetyl-D-chondrosamine + Trihexosylceramide  (cytosol)

210. 3-Phospho-D-erythronate hydro-lyase, EC 4.2.1.11
   3-Phospho-D-erythronate ⇌ H2O + Phosphoenol-4-deoxy-3-tetrulosonate  (cytosol)

211. (S)-4-Amino-5-oxopentanoate:NADP+ 5-oxidoreductase, EC 1.2.1.41
   NADP + Phosphate + L-Glutamate1-semialdehyde ⇌ NADPH + L-Glutamyl 1-phosphate  (cytosol)

212. Glycoprotein-N-acetyl-D-glucosaminyl-phospho-D-mannose, EC 3.1.4.45
   H2O + Glycoprotein N-acetyl-D-glucosaminyl-phospho-D-mannose → N-Acetyl-D-glucosamine + Glycoprotein phospho-D-mannose  (cytosol)

213. Glycodeoxycholate amidohydrolase, EC 3.5.1.24
   H2O + Glycodeoxycholate ⇌ Glycine + Deoxycholate  (cytosol)

214. glycine-cleavage complex (lipoamide), mitochondrial, EC 1.4.4.2
   Glycine + H+ + Lipoamide ⇌ CO2 + S-aminomethyldihydrolipoamide  (cytosol)

215. glycine-cleavage system (lipoamide) irreversible, mitochondrial, EC 2.1.2.10
   Tetrahydrofolate + S-aminomethyldihydrolipoamide ⇌ NH3 + 5-10-Methylenetetrahydrofolate + Dihydrolipoamide  (cytosol)

216. 5-Methyltetrahyfrofolate:(acceptor) oxidoreductase, EC 1.5.1.20, 1.7.99.5
   5-10-Methylenetetrahydrofolate + FADH2 ⇌ FAD + 5-Methyltetrahydrofolate  (cytosol)